# Bacterial chemotaxis - Methyloradius palustris
KEGG pathway mpau02030
Organism: Methyloradius palustris (Prokaryotes > Bacteria > Betaproteobacteria > Methyloradius)
Derived from the reference map by orthology, which does not show that the pathway is active here.
Only part of this genome's gene assignments is listed here.
Class: Cellular Processes > Cell motility

## Interactions and regulation (reference wiring, genes placed by orthology)
  cheA-1/ZMTM_16930 [cheA] activates cheB1/cheB-1 by phosphorylation.
  The complex of fliN + fliM + fliG acts indirectly on the complex of motA/motC + motB/motD.

## Genes
  cheR (ZMTM_16880): chemotaxis protein methyltransferase [K00575; EC 2.1.1.80]
  ZMTM_24400: chemotaxis protein methyltransferase [K00575; EC 2.1.1.80]
  fliG (ZMTM_17360): flagellar motor switch protein FliG [K02410]
  fliM (ZMTM_17300): flagellar motor switch protein FliM [K02416]
  fliN (ZMTM_17290): flagellar motor switch protein FliN [K02417]
  motA (ZMTM_16970): chemotaxis protein MotA [K02556]
  motC (ZMTM_17060): chemotaxis protein MotA [K02556]
  motB (ZMTM_16960): chemotaxis protein MotB [K02557]
  motD (ZMTM_17070): chemotaxis protein MotB [K02557]
  ZMTM_16930: hypothetical protein [K03407; EC 2.7.13.3]
  cheA-1 (ZMTM_24440): chemotaxis protein CheA [K03407; EC 2.7.13.3]
  cheD1_1 (ZMTM_04830): putative chemoreceptor glutamine deamidase CheD 1 [K03411; EC 3.5.1.44]
  cheD1_2 (ZMTM_16870): putative chemoreceptor glutamine deamidase CheD 1 [K03411; EC 3.5.1.44]
  ZMTM_24390: hypothetical protein [K03411; EC 3.5.1.44]
  cheB1 (ZMTM_16860): chemotaxis response regulator protein-glutamate methylesterase 1 [K03412; EC 3.1.1.61, 3.5.1.44]
  cheB-1 (ZMTM_24380): chemotaxis response regulator protein-glutamate methylesterase [K03412; EC 3.1.1.61, 3.5.1.44]
  ZMTM_16840: chemotaxis protein CheZ [K03414]
